Prubens (Penicillium-GEMs): L-tyrosine degradation I
Organism: Penicillium rubens
3 reactions and 3 genes.
The model file names no subsystems; reactions are grouped by the subsystem or pathway that their identifiers have in BiGG, VMH, KEGG or MetaCyc, so a group may be only a fragment of its pathway.

reaction | equation | compartment | EC | gene rule | PMID
HOMOGENTISATE-12-DIOXYGENASE-RXN: no name ENZRXN-12569 | homogentisate + oxygen => 4-maleyl-acetoacetate + H+ | CCO-CYTOSOL | - | hmgA | -
MALEYLACETOACETATE-ISOMERASE-RXN: no name ENZRXN-12574 | 4-maleyl-acetoacetate => 4-fumaryl-acetoacetate | CCO-CYTOSOL | - | maiA | -
FUMARYLACETOACETASE-RXN: no name ENZRXN-12576 | 4-fumaryl-acetoacetate + H2O => acetoacetate + fumarate + H+ | CCO-CYTOSOL | - | fahA | -

Genes: maiA, fahA, hmgA